AGORA2 Methanosphaera stadtmanae DSM 3091: NAD metabolism
Organism: Methanosphaera stadtmanae DSM 3091
11 reactions and 8 genes.
Reactions are grouped by the subsystem they have in other AGORA2 strains.

1. L-aspartate oxidase, EC 1.4.3.16
   L-aspartate + Nicotinamide adenine dinucleotide -> 2 proton + Iminoaspartate + Nicotinamide adenine dinucleotide - reduced  (cytoplasm)
   Genes: g.948.peg.253

2. quinolinate synthase, EC 4.1.99.-
   Dihydroxyacetone phosphate + Iminoaspartate -> 2 Water + hydrogenphosphate + quinolinate(2-)  (cytoplasm)
   Genes: 339860.6.623.peg

3. Nicotinate-Nucleotide Diphosphorylase (Carboxylating), EC 2.4.2.19
   2 proton + 5-Phospho-alpha-D-ribose 1-diphosphate + quinolinate(2-) -> Carbon dioxide + Nicotinate D-ribonucleotide + Diphosphate  (cytoplasm)
   Genes: 339860.6.392.peg

4. Nicotinate-Nucleotide Adenylyltransferase, EC 2.7.7.1, 2.7.7.18
   ATP + proton + Nicotinate D-ribonucleotide -> Deamino-NAD+ + Diphosphate  (cytoplasm)

5. NAD synthase (nh3), EC 6.3.1.5, 6.3.5.1
   ATP + Deamino-NAD+ + Ammonium -> AMP + proton + Nicotinamide adenine dinucleotide + Diphosphate  (cytoplasm)
   Genes: 339860.6.168.peg

6. Nicotinate-nucleotide dimethylbenzimidazole phosphoribosyltransferase, EC 2.4.2.21
   5,6-Dimethylbenzimidazole + Nicotinate D-ribonucleotide -> N1-(5-Phospho-alpha-D-ribosyl)-5,6-dimethylbenzimidazole + proton + Nicotinate  (cytoplasm)
   Genes: g.948.peg.582

7. L-aspartate:nad[c]P+ oxidoreductase (deaminating), EC 1.4.1.21
   L-aspartate + Nicotinamide adenine dinucleotide phosphate -> 2 proton + Iminoaspartate + Nicotinamide adenine dinucleotide phosphate - reduced  (cytoplasm)
   Genes: g.948.peg.253

8. NAD Kinase, EC 2.7.1.23
   ATP + Nicotinamide adenine dinucleotide -> ADP + proton + Nicotinamide adenine dinucleotide phosphate  (cytoplasm)
   Genes: g.948.peg.928

9. NAD kinase (dTTP), EC 2.7.1.23
   dTTP + Nicotinamide adenine dinucleotide -> dTDP + proton + Nicotinamide adenine dinucleotide phosphate  (cytoplasm)
   Genes: g.948.peg.928

10. Nicotinamide Ribotide (NMN) Synthetase, EC 2.4.2.12
   proton + Nicotinamide + 5-Phospho-alpha-D-ribose 1-diphosphate -> NMN + Diphosphate  (cytoplasm)
   Genes: g.948.peg.1308

11. nicotinamide-nucleotide adenylyltransferase, EC 2.7.7.1, 2.7.7.18
   ATP + proton + NMN -> Nicotinamide adenine dinucleotide + Diphosphate  (cytoplasm)
   Genes: g.948.peg.122